# Dca29519 targets

Organism: Dianthus caryophyllus
Source: PlantRegMap
Method: promoter scan with the factor's binding motif, no further support

Genes with the motif in their promoter (531):
Dca10284, Dca1039, Dca10585, Dca10650, Dca10808, Dca10840, Dca10894, Dca10907, Dca11040, Dca11085, Dca11166, Dca11522, Dca11681, Dca11760, Dca1190, Dca11959, Dca12037, Dca12043, Dca12084, Dca12366, Dca12561, Dca12611, Dca12700, Dca12789, Dca12940,
Dca12943, Dca13012, Dca13153, Dca13335, Dca13387, Dca13414, Dca1360, Dca1370, Dca13926, Dca14081, Dca14082, Dca14178, Dca14267, Dca14398, Dca14440, Dca14496, Dca14500, Dca14547, Dca15114, Dca15128, Dca15193, Dca15252, Dca15427, Dca15564, Dca15848,
Dca1625, Dca16535, Dca16590, Dca16718, Dca16816, Dca16905, Dca16947, Dca16967, Dca17, Dca17098, Dca17115, Dca17223, Dca17292, Dca17615, Dca17815, Dca17883, Dca179, Dca180, Dca18076, Dca181, Dca18178, Dca18265, Dca18286, Dca18364, Dca18398,
Dca18445, Dca18480, Dca18806, Dca18892, Dca19036, Dca19074, Dca191, Dca19122, Dca19136, Dca19171, Dca19426, Dca19431, Dca19490, Dca19495, Dca19680, Dca19689, Dca19876, Dca20108, Dca20173, Dca20189, Dca20251, Dca20596, Dca20621, Dca20744, Dca2076,
Dca20806, Dca209, Dca20941, Dca20944, Dca20972, Dca21021, Dca21386, Dca21602, Dca21702, Dca21730, Dca21811, Dca21968, Dca22246, Dca22315, Dca2233, Dca22485, Dca22500, Dca22502, Dca22544, Dca22630, Dca22658, Dca22751, Dca22817, Dca22881, Dca22941,
Dca23021, Dca23293, Dca23424, Dca23454, Dca2348, Dca23519, Dca23632, Dca23686, Dca23850, Dca24046, Dca24089, Dca24366, Dca24405, Dca24480, Dca24490, Dca24508, Dca24598, Dca24893, Dca24965, Dca24985, Dca25282, Dca25451, Dca25604, Dca25671, Dca25681,
Dca25967, Dca26201, Dca26498, Dca26662, Dca26884, Dca26956, Dca27001, Dca27286, Dca27291, Dca27339, Dca27473, Dca27633, Dca27718, Dca27941, Dca28047, Dca28071, Dca28107, Dca28118, Dca28450, Dca28461, Dca28685, Dca28822, Dca28878, Dca28939, Dca28943,
Dca29035, Dca29058, Dca29059, Dca29358, Dca29556, Dca29569, Dca2966, Dca29724, Dca29786, Dca29984, Dca30035, Dca30048, Dca30091, Dca30103, Dca30112, Dca30286, Dca3041, Dca3043, Dca3044, Dca30624, Dca30671, Dca30960, Dca30972, Dca30996, Dca31004,
Dca31132, Dca31169, Dca31187, Dca31469, Dca31568, Dca31623, Dca31632, Dca31714, Dca31818, Dca31826, Dca32114, Dca32151, Dca32213, Dca32246, Dca32268, Dca32475, Dca32483, Dca32544, Dca32576, Dca32595, Dca32715, Dca32757, Dca32784, Dca33027, Dca33164,
Dca33188, Dca33275, Dca33293, Dca33355, Dca33460, Dca33489, Dca33523, Dca3362, Dca33626, Dca33709, Dca3380, Dca33962, Dca34030, Dca34041, Dca3407, Dca34070, Dca34073, Dca34136, Dca34492, Dca34559, Dca34598, Dca34759, Dca34781, Dca34783, Dca34789,
Dca34831, Dca35056, Dca35076, Dca35267, Dca35325, Dca35513, Dca35578, Dca35593, Dca35699, Dca35748, Dca3588, Dca35994, Dca36014, Dca36258, Dca36269, Dca36518, Dca36561, Dca36673, Dca36952, Dca36960, Dca37063, Dca37170, Dca37234, Dca37260, Dca37313,
Dca38150, Dca382, Dca38274, Dca38341, Dca38350, Dca38353, Dca38481, Dca38821, Dca3886, Dca38937, Dca39025, Dca39214, Dca39378, Dca39503, Dca39661, Dca39670, Dca39715, Dca39786, Dca3979, Dca39871, Dca40067, Dca40073, Dca40346, Dca40426, Dca40441,
Dca40523, Dca4091, Dca41157, Dca41395, Dca41396, Dca41432, Dca41525, Dca41732, Dca41797, Dca42031, Dca422, Dca42315, Dca4235, Dca42386, Dca42680, Dca42749, Dca42949, Dca4321, Dca4329, Dca43463, Dca43551, Dca43648, Dca43835, Dca4387, Dca43873,
Dca44019, Dca4430, Dca44315, Dca44334, Dca44367, Dca44466, Dca445, Dca44530, Dca44545, Dca44726, Dca44815, Dca4488, Dca44943, Dca44995, Dca45183, Dca45184, Dca4560, Dca45722, Dca45736, Dca45789, Dca45818, Dca45991, Dca46177, Dca46251, Dca46286,
Dca46358, Dca46395, Dca46410, Dca46643, Dca46686, Dca46697, Dca46763, Dca46834, Dca4710, Dca47245, Dca47263, Dca47266, Dca47308, Dca47614, Dca47654, Dca47672, Dca48091, Dca483, Dca48414, Dca48449, Dca48492, Dca48649, Dca48781, Dca48947, Dca49255,
Dca49337, Dca49338, Dca49350, Dca49376, Dca49610, Dca49617, Dca49619, Dca49777, Dca49921, Dca50059, Dca50218, Dca50436, Dca50460, Dca50780, Dca50861, Dca50862, Dca50923, Dca512, Dca51406, Dca51581, Dca51658, Dca51670, Dca51899, Dca5190, Dca52022,
Dca52284, Dca52417, Dca52596, Dca52626, Dca52849, Dca52958, Dca53154, Dca53202, Dca53287, Dca53320, Dca5334, Dca53381, Dca53498, Dca53656, Dca53959, Dca54105, Dca54107, Dca54154, Dca54354, Dca54355, Dca54412, Dca54416, Dca54428, Dca54555, Dca54647,
Dca54683, Dca54708, Dca5481, Dca54813, Dca54846, Dca54901, Dca54923, Dca55157, Dca5530, Dca55353, Dca55455, Dca55478, Dca55489, Dca55591, Dca55765, Dca55766, Dca55915, Dca55966, Dca55977, Dca56052, Dca56355, Dca56379, Dca56560, Dca56928, Dca56999,
Dca57055, Dca5710, Dca57346, Dca57399, Dca57413, Dca57460, Dca57596, Dca57609, Dca57683, Dca57692, Dca57702, Dca57842, Dca57974, Dca5816, Dca58181, Dca58366, Dca58556, Dca58704, Dca58737, Dca58783, Dca58821, Dca59043, Dca59193, Dca59228, Dca59231,
Dca59242, Dca59500, Dca59828, Dca60384, Dca60428, Dca60493, Dca60632, Dca61008, Dca61092, Dca61171, Dca61259, Dca61379, Dca6144, Dca61470, Dca61531, Dca61771, Dca62047, Dca62153, Dca62154, Dca62571, Dca6344, Dca6354, Dca6519, Dca7085, Dca7117,
Dca7230, Dca7362, Dca741, Dca7599, Dca766, Dca7677, Dca7733, Dca7777, Dca8003, Dca8065, Dca8066, Dca8168, Dca8478, Dca8546, Dca8550, Dca8590, Dca869, Dca8694, Dca8707, Dca9019, Dca9198, Dca9222, Dca9337, Dca9363, Dca9393,
Dca9461, Dca9550, Dca9663, Dca9771, Dca9904, Dca991
